Arginine and proline metabolism - Priestia sp. MF3
KEGG pathway prie00330
Organism: Priestia sp. MF3 (Prokaryotes > Bacteria > Bacilli > Priestia)
The steps and any description are KEGG's general ones. This genome's genes are matched to them by orthology.
Only part of this genome's gene assignments is listed here.
Class: Metabolism > Amino acid metabolism

Polyamine biosynthesis, arginine => agmatine => putrescine => spermidine (module M00133, partly present):
1) L-Arginine => Agmatine. Reaction R00566.
2) Agmatine => Putrescine. Agmatine + H2O <=> Putrescine + Urea (R01157, EC 3.5.3.11). Catalysed by agmatinase: speB (ACN5XJ_25860).
3) New starting compound: S-Adenosyl-L-methionine => S-Adenosylmethioninamine. S-Adenosyl-L-methionine + H+ <=> S-Adenosylmethioninamine + CO2 (R00178, EC 4.1.1.50). Catalysed by S-adenosylmethionine decarboxylase: speD (ACN5XJ_23665).
4) S-Adenosylmethioninamine + Putrescine => Spermidine. Reaction R01920.

Further reactions:
  L-Glutamate => L-Glutamyl 5-phosphate. ATP + L-Glutamate <=> ADP + L-Glutamyl 5-phosphate (R00239, EC 2.7.2.11). Catalysed by glutamate 5-kinase: proB (ACN5XJ_11425), proB (ACN5XJ_26095).
  L-Arginine => L-Ornithine. L-Arginine + H2O <=> L-Ornithine + Urea (R00551, EC 3.5.3.1). Catalysed by arginase: rocF (ACN5XJ_00950), rocF (ACN5XJ_19320).
  L-erythro-4-Hydroxyglutamate => (4R)-4-Hydroxy-2-oxoglutarate. D-Aspartate + (4R)-4-Hydroxy-2-oxoglutarate <=> Oxaloacetate + L-erythro-4-Hydroxyglutamate (R05053, EC 2.6.1.21). Catalysed by D-alanine transaminase: dat (ACN5XJ_20010).
